# Adrenergic signaling in cardiomyocytes - Astur gentilis (Northern goshawk)
KEGG pathway agen04261
Organism: Astur gentilis (Northern goshawk) (Eukaryotes > Animals > Birds > Accipitriformes)
Derived from the reference map by orthology, which does not show that the pathway is active here.
Only part of this genome's gene assignments is listed here.
Class: Organismal Systems > Circulatory system

Cardiac myocytes express at least six subtypes of adrenergic receptor (AR) which include three subtypes of beta-AR (beta-1, beta-2, beta-3) and three subtypes of the alpha-1-AR (alpha-1A, alpha-1B, and alpha-1C). In the human heart the beta-1-AR is the pre- dominate receptor. Acute sympathetic stimulation of cardiac beta-1-ARs induces positive inotropic and chronotropic effects, the most effective mechanism to acutely increase output of the heart, by coupling to Gs, formation of cAMP by adenylyl cyclase (AC), and PKA- dependent phosphorylation of various target proteins (e.g., ryanodine receptor [RyR]; phospholamban [PLB], troponin I [TnI], and the L-type Ca2+ channel [LTCC]). Chronic beta-1-AR stimulation is detrimental and induces cardiomyocyte hypertrophy and apoptosis. beta-2-AR coupled to Gs exerts a proapoptotic action as well as beta-1-AR, while beta-2-AR coupled to Gi exerts an antiapoptotic action.

Interactions and regulation (reference wiring, genes placed by orthology)
- Key: -> activation, -| inhibition, => induced expression, =| repressed expression, --- binding, -+- dissociation, ..> indirect effect, -/- lost interaction, ... state change.
- L-Noradrenaline -> ADRB1; ADRB2
- ADRB1 -> GNAS
- GNAS -> ADCY1 group (ADCY1, ADCY2, ADCY3, ADCY5, ADCY6, ADCY7, ADCY8, ADCY9)
- ADCY1 group -> RAPGEF3/RAPGEF4
- RAPGEF3/RAPGEF4 -> MAPK11 group (MAPK11, MAPK12, MAPK13, 126052499 [P38])
- ADRB2 -> GNAS; GNAI3
- GNAI3 -> MAPK1; PIK3CG
- PIK3CG -> AKT2/AKT1/AKT3
- L-Adrenaline -> ADRB1; ADRB2
- Isoproterenol -> ADRB1; ADRB2
- KCNK2 --- POPDC1/POPDC2/POPDC3
- 3',5'-Cyclic AMP -> PRKACB/126043167 [PKA]; POPDC1/POPDC2/POPDC3
- PRKACB/126043167 [PKA] -> ATP1A1 group (ATP1A1, ATP1B3, ATP1B4, FXYD2, 126041044 [ATP1A]); SLC9A1; KCNE1; ATP2B1 group (ATP2B1, ATP2B2, 126035176 [ATP2B], 126051931 [ATP2B]); SCN5A/SCN1B/SCN4B; CACNA1C group (CACNA1C, CACNA1D, CACNA1F, CACNA1S, CACNB1, CACNB2, CACNB4, CACNA2D1, CACNA2D2, CACNA2D3, CACNA2D4, CACNG1, CACNG2, CACNG3, CACNG4, CACNG5, 126034875 [CACNG7], 126037297 [CACNG8]); RYR2; PLN; PPP1R1A; CREB1 group (CREB1, ATF2, ATF4, CREB3, CREB3L4, CREB3L3, CREB3L2, CREB3L1, CREB5, ATF6B, 126035405 [CREB3]) (phosphorylation)
- PLN --- ATP2A1/ATP2A3/ATP2A2
- PPP1R1A -| PPP1CC/PPP1CA/PPP1CB
- PPP1CC/PPP1CA/PPP1CB -> PLN (dephosphorylation)
- PPP2CB group (PPP2CB, PPP2CA, PPP2R1A, PPP2R3A, PPP2R5E, PPP2R5C, PPP2R5D) -| CACNA1C group; RYR2 (dephosphorylation)
- Calcium cation -> CALML4; RYR2
- CALML4 -> CAMK2G group (CAMK2G, CAMK2D, CAMK2A, CAMK2B)
- CAMK2G group -> SCN5A/SCN1B/SCN4B; CACNA1C group; RYR2 (phosphorylation)
- PPP1CC/PPP1CA/PPP1CB -| CACNA1C group; RYR2 (dephosphorylation)
- Calcium cation --- TNNC1
- TNNC1 --- TNNT2
- PPP2CB group -| PPP1R1A (dephosphorylation)
- CREM -| BCL2; CREB1 group
- L-Noradrenaline -> ADRA1A/ADRA1B/ADRA1D
- ADRA1A/ADRA1B/ADRA1D -> 126035475 [GNAQ]
- 126035475 [GNAQ] -> PLCB3 group (PLCB3, PLCB1, PLCB4, PLCB2)
- PLCB3 group -> Diacylglycerol; D-myo-Inositol 1,4,5-trisphosphate
- Diacylglycerol -> PRKCA
- PRKCA -> PPP1R1A (phosphorylation)
- PRKCA -> MAPK1
- MAPK1 -> RPS6KA5
- RPS6KA5 -> CREB1 group (phosphorylation)
- L-Adrenaline -> ADRA1A/ADRA1B/ADRA1D
- AGT -> AGTR1/AGTR2
- AGTR1/AGTR2 -> 126035475 [GNAQ]
- Calcium cation -> PRKCA

Genes
- FXYD2 (126038565): sodium/potassium-transporting ATPase subunit gamma (FXYD domain-containing ion transport regulator 2) [K01538]
- 126041044: sodium/potassium-transporting ATPase subunit alpha-2 isoform X1 [K01539; EC 7.2.2.13]
- ATP1A1 (126048933): sodium/potassium-transporting ATPase subunit alpha-1 [K01539; EC 7.2.2.13]
- ATP1B3 (126039403): sodium/potassium-transporting ATPase subunit beta-3 [K01540]
- ATP1B4 (126050326): protein ATP1B4 [K01540]
- BCL2 (126048590): apoptosis regulator Bcl-2 [K02161]
- CALML4 (126044113): calmodulin-like protein 4 isoform X1 [K02183]
- PRKCA (126043361): protein kinase C alpha type isoform X1 [K02677; EC 2.7.11.13]
- PPP2R1A (126035154): serine/threonine-protein phosphatase 2A regulatory subunit A [K03456]
- ADRA1A (126051557): alpha-1A adrenergic receptor [K04135]
- ADRA1B (126050801): alpha-1B adrenergic receptor [K04136]
- ADRA1D (126034173): alpha-1D adrenergic receptor [K04137]
- ADRB1 (126043249): beta-1 adrenergic receptor isoform X1 [K04141]
- ADRB2 (126051149): beta-2 adrenergic receptor isoform X1 [K04142]
- AGTR1 (126039603): type-1 angiotensin II receptor [K04166]
- AGTR2 (126050099): type-2 angiotensin II receptor [K04167]
- PRKACB (126042137): cAMP-dependent protein kinase catalytic subunit beta isoform X1 [K04345; EC 2.7.11.11]
- 126043167: cAMP-dependent protein kinase catalytic subunit alpha isoform X1 [K04345; EC 2.7.11.11]
- RAPGEF4 (126043551): Rap guanine nucleotide exchange factor 4 [K04351]
- MAPK1 (126040843): mitogen-activated protein kinase 1 [K04371; EC 2.7.11.24]
- ATF4 (126047729): cyclic AMP-dependent transcription factor ATF-4 [K04374]
- PPP2CB (126044774): serine/threonine-protein phosphatase 2A catalytic subunit beta isoform isoform X1 [K04382; EC 3.1.3.16]
- PPP2CA (126051118): serine/threonine-protein phosphatase 2A catalytic subunit alpha isoform [K04382; EC 3.1.3.16]
- MAPK11 (126044349): mitogen-activated protein kinase 11 [K04441; EC 2.7.11.24]
- MAPK12 (126044350): mitogen-activated protein kinase 12 isoform X1 [K04441; EC 2.7.11.24]
- MAPK13 (126052497): mitogen-activated protein kinase 13 isoform X1 [K04441; EC 2.7.11.24]
- 126052499: mitogen-activated protein kinase 14 isoform X1 [K04441; EC 2.7.11.24]
- RPS6KA5 (126050685): ribosomal protein S6 kinase alpha-5 isoform X1 [K04445; EC 2.7.11.1]
- ATF2 (126051349): cyclic AMP-dependent transcription factor ATF-2 isoform X1 [K04450]
- AKT2 (126036142): RAC-beta serine/threonine-protein kinase [K04456; EC 2.7.11.1]
- AKT1 (126050514): RAC-alpha serine/threonine-protein kinase isoform X1 [K04456; EC 2.7.11.1]
- AKT3 (126051764): RAC-gamma serine/threonine-protein kinase isoform X1 [K04456; EC 2.7.11.1]
- CAMK2G (126042437): calcium/calmodulin-dependent protein kinase type II subunit gamma isoform X1 [K04515; EC 2.7.11.17]
- CAMK2D (126045012): calcium/calmodulin-dependent protein kinase type II subunit delta isoform X1 [K04515; EC 2.7.11.17]
- CAMK2A (126050962): calcium/calmodulin-dependent protein kinase type II subunit alpha isoform X1 [K04515; EC 2.7.11.17]
- CAMK2B (126051460): calcium/calmodulin-dependent protein kinase type II subunit beta isoform X1 [K04515; EC 2.7.11.17]
- GNAI3 (126052241): guanine nucleotide-binding protein G(i) subunit alpha-3 [K04630]
- GNAS (126045341): guanine nucleotide-binding protein G(s) subunit alpha [K04632]
- 126035475: guanine nucleotide-binding protein G(q) subunit alpha isoform X1 [K04634]
- SCN5A (126037766): voltage-gated sodium channel type V alpha [K04838]
- SCN1B (126037127): voltage-gated sodium channel type I beta [K04845]
- SCN4B (126038198): voltage-gated sodium channel type IV beta [K04848]
- CACNA1C (126047933): voltage-dependent calcium channel L type alpha-1C [K04850]
- CACNA1D (126049719): voltage-dependent calcium channel L type alpha-1D [K04851]
- CACNA1F (126035178): voltage-dependent calcium channel L type alpha-1F [K04853]
- CACNA1S (126052405): voltage-dependent calcium channel L type alpha-1S [K04857]
- CACNA2D1 (126044352): voltage-dependent calcium channel alpha-2/delta-1 [K04858]
- CACNA2D2 (126049842): voltage-dependent calcium channel alpha-2/delta-2 [K04859]
- CACNA2D3 (126049785): voltage-dependent calcium channel alpha-2/delta-3 [K04860]
- CACNA2D4 (126047929): voltage-dependent calcium channel alpha-2/delta-4 [K04861]
- CACNB1 (126038688): voltage-dependent calcium channel beta-1 [K04862]
- CACNB2 (126038064): voltage-dependent calcium channel beta-2 [K04863]
- CACNB4 (126040721): voltage-dependent calcium channel beta-4 [K04865]
- CACNG1 (126043373): voltage-dependent calcium channel gamma-1 [K04866]
- CACNG2 (126047873): voltage-dependent calcium channel gamma-2 [K04867]
- CACNG3 (126033954): voltage-dependent calcium channel gamma-3 [K04868]
- CACNG4 (126043370): voltage-dependent calcium channel gamma-4 [K04869]
- CACNG5 (126043372): voltage-dependent calcium channel gamma-5 [K04870]
- 126034875: voltage-dependent calcium channel gamma-7 [K04872]
- 126037297: voltage-dependent calcium channel gamma-8 [K04873]
- KCNE1 (126053292): potassium voltage-gated channel Isk-related subfamily E member 1 [K04894]
- KCNK2 (126052646): potassium channel subfamily K member 2 [K04913]
- RYR2 (126051404): ryanodine receptor 2 [K04962]
- SLC9A1 (126047210): solute carrier family 9 (sodium/hydrogen exchanger), member 1 [K05742]
- ATP2B1 (126034356): plasma membrane calcium-transporting ATPase 1 isoform X1 [K05850; EC 7.2.2.10]
- 126035176: plasma membrane calcium-transporting ATPase 3-like [K05850; EC 7.2.2.10]
- ATP2B2 (126049580): plasma membrane calcium-transporting ATPase 2 isoform X1 [K05850; EC 7.2.2.10]
- 126051931: plasma membrane calcium-transporting ATPase 4-like isoform X1 [K05850; EC 7.2.2.10]
- PLN (126046059): phospholamban [K05852]
- ATP2A1 (126037514): sarcoplasmic/endoplasmic reticulum calcium ATPase 1 [K05853; EC 7.2.2.10]
- ATP2A3 (126039205): LOW QUALITY PROTEIN: sarcoplasmic/endoplasmic reticulum calcium ATPase 3 [K05853; EC 7.2.2.10]
- ATP2A2 (126040478): sarcoplasmic/endoplasmic reticulum calcium ATPase 2 isoform X1 [K05853; EC 7.2.2.10]
- PLCB3 (126034086): LOW QUALITY PROTEIN: 1-phosphatidylinositol 4,5-bisphosphate phosphodiesterase beta-3 [K05858; EC 3.1.4.11]
- PLCB1 (126038741): 1-phosphatidylinositol 4,5-bisphosphate phosphodiesterase beta-1 isoform X1 [K05858; EC 3.1.4.11]
- PLCB4 (126038742): 1-phosphatidylinositol 4,5-bisphosphate phosphodiesterase beta-4 isoform X1 [K05858; EC 3.1.4.11]
- PLCB2 (126047421): 1-phosphatidylinositol 4,5-bisphosphate phosphodiesterase beta-2 isoform X1 [K05858; EC 3.1.4.11]
- TNNC1 (126049574): troponin C, slow skeletal and cardiac muscles [K05865]
- CREB1 (126038675): cyclic AMP-responsive element-binding protein 1 isoform X1 [K05870]
- PPP1CC (126040799): serine/threonine-protein phosphatase PP1-gamma catalytic subunit [K06269; EC 3.1.3.16]
- PPP1CA (126047502): serine/threonine-protein phosphatase PP1-alpha catalytic subunit [K06269; EC 3.1.3.16]
- PPP1CB (126052700): serine/threonine-protein phosphatase PP1-beta catalytic subunit isoform X1 [K06269; EC 3.1.3.16]
- RAPGEF3 (126046519): Rap guanine nucleotide exchange factor 3 [K08014]
- ADCY1 (126048595): adenylate cyclase type 1 [K08041; EC 4.6.1.1]
- ADCY2 (126048732): adenylate cyclase type 2 isoform X1 [K08042; EC 4.6.1.1]
- ADCY3 (126046636): adenylate cyclase type 3 [K08043; EC 4.6.1.1]
- ADCY5 (126040015): adenylate cyclase type 5 [K08045; EC 4.6.1.1]
- ADCY6 (126046312): adenylate cyclase type 6 [K08046; EC 4.6.1.1]
- ADCY7 (126041284): adenylate cyclase type 7 isoform X1 [K08047; EC 4.6.1.1]
- ADCY8 (126050151): adenylate cyclase type 8 isoform X1 [K08048; EC 4.6.1.1]
- ADCY9 (126033989): adenylate cyclase type 9 isoform X1 [K08049; EC 4.6.1.1]
- PPP1R1A (126046374): protein phosphatase 1 regulatory subunit 1A [K08050]
- CREB5 (126037854): cyclic AMP-responsive element-binding protein 5 isoform X1 [K09047]
- 126035405: cyclic AMP-responsive element-binding protein 3-like [K09048]
- CREB3 (126036014): LOW QUALITY PROTEIN: cyclic AMP-responsive element-binding protein 3 [K09048]
- CREB3L4 (126040884): LOW QUALITY PROTEIN: cyclic AMP-responsive element-binding protein 3-like protein 4 [K09048]
- CREB3L3 (126041901): cyclic AMP-responsive element-binding protein 3-like protein 3 [K09048]
- CREB3L2 (126047680): cyclic AMP-responsive element-binding protein 3-like protein 2 isoform X1 [K09048]
- CREB3L1 (126049372): cyclic AMP-responsive element-binding protein 3-like protein 1 isoform X1 [K09048]
- ATF6B (126034920): cyclic AMP-dependent transcription factor ATF-6 beta [K09049]
- CREM (126037750): cAMP-responsive element modulator isoform X1 [K09052]
- 126035316: tropomyosin alpha-4 chain isoform X1 [K09290]
- AGT (126051640): angiotensinogen [K09821]
- MYL2 (126040761): myosin regulatory light chain 2, ventricular/cardiac muscle isoform [K10351]
- TPM1 (126043950): tropomyosin 1 [K10373]
- TPM4 (126042000): tropomyosin 4 [K10375]
- PPP2R3A (126039716): serine/threonine-protein phosphatase 2A regulatory subunit B'' subunit alpha isoform X1 [K11583]
- PPP2R5E (126050667): serine/threonine-protein phosphatase 2A 56 kDa regulatory subunit epsilon isoform isoform X1 [K11584]
- PPP2R5C (126050747): serine/threonine-protein phosphatase 2A 56 kDa regulatory subunit gamma isoform isoform X1 [K11584]
- PPP2R5D (126052561): serine/threonine-protein phosphatase 2A 56 kDa regulatory subunit delta isoform [K11584]
- TNNT2 (126052431): troponin T, cardiac muscle [K12045]
- MYL3 (126037924): myosin light chain 3 [K12749]
- 126038734: myosin light chain 4 [K12750]
- POPDC1 (126046108): blood vessel epicardial substance [K21108]
- PIK3CG (126044463): phosphatidylinositol 4,5-bisphosphate 3-kinase catalytic subunit gamma isoform [K21289; EC 2.7.1.153]
- POPDC2 (126049024): popeye domain-containing protein 2 [K26206]
- POPDC3 (126046109): popeye domain-containing protein 3 [K26207]
